EMBL GEMs Moraxella nonliquefaciens CCUG 348: Pentose phosphate pathway
Organism: Moraxella nonliquefaciens CCUG 348
6 reactions and 4 genes.
The model file names no subsystems; reactions are grouped by the subsystem or pathway that their identifiers have in BiGG, VMH, KEGG or MetaCyc, so a group may be only a fragment of its pathway.

- D-Glucose 6-phosphate <=> Beta D glucose 6 phosphate in the cytosol. Glucose 6 phosphate isomerase (EC 5.3.1.9), encoded by pgi [WP_067006603_1].
- Alpha-D-Ribose 5-phosphate <=> D-Ribulose 5-phosphate in the cytosol. Ribose-5-phosphate isomerase (EC 5.3.1.6), encoded by rpiA [WP_067006673_1].
- D-Ribulose 5-phosphate <=> D-Xylulose 5-phosphate in the cytosol. Ribulose 5-phosphate 3-epimerase (EC 5.1.3.1), encoded by rpe [WP_067007154_1].
- Alpha-D-Ribose 5-phosphate + D-Xylulose 5-phosphate <=> Glyceraldehyde 3-phosphate + Sedoheptulose 7-phosphate in the cytosol. Transketolase (EC 2.2.1.1), encoded by tkt [WP_067007401_1].
- Glyceraldehyde 3-phosphate + Sedoheptulose 7-phosphate <=> D-Erythrose 4-phosphate + D-Fructose 6-phosphate in the cytosol. Transaldolase (EC 2.2.1.2), no gene assigned.
- D-Erythrose 4-phosphate + D-Xylulose 5-phosphate <=> D-Fructose 6-phosphate + Glyceraldehyde 3-phosphate in the cytosol. Transketolase (EC 2.2.1.1), encoded by tkt [WP_067007401_1].